Organism: Vibrio proteolyticus NBRC 13287. Proteins placed by automatic annotation (unreviewed entries).

Sub-pathway: (S)-malate from isocitrate
Step 2 of 2: malate synthase (EC 2.3.3.9). Genes: aceB (VPR01S_10_01380, U3A3M7)
  glyoxylate + acetyl-CoA + H2O = (S)-malate + CoA + H(+) [RHEA:18181]

Pathway: glyoxylate cycle (carbohydrate metabolism) in Vibrio proteolyticus NBRC 13287.
